Protein localization

Organism: Caenorhabditis elegans
Source: Reactome R-CEL-9609507; GO: intracellular protein localization (GO:0008104)

Inferred computationally, by protein orthology, from the curated human pathway; names of forms and residue numbers follow that pathway's proteins.

Contains the pathways:
- Mitochondrial protein import
- Class I peroxisomal membrane protein import
- Insertion of tail-anchored proteins into the endoplasmic reticulum membrane

PMID: 28301740, 17998403, 19453276, 28765093, 25177298, 18174896, 28787099, 17696772, 21464226, 26172624

Genes (sub-pathways included) (33): F32D8.12, Y82E9BR.3, acbp-4, alh-4, alh-5, apl-1, atp-2, coq-2, cytb-5.1, fis-2, mspn-1, ndub-8, pmp-2, pmp-4, prx-12, prx-13, prx-19, prx-3, pxmp-4, sec-61.B, sec-61.G, serp-1.1, sgt-1, snb-1, snb-2, snb-5, snb-6, snb-7, syx-5, ubc-26, ucr-2.3, unc-64, vpr-1